Pathway: Signaling pathways regulating pluripotency of stem cells - Canis lupus familiaris (dog)
KEGG pathway cfa04550
Organism: Canis lupus familiaris (dog) (Eukaryotes > Animals > Mammals > Carnivora)
The steps and any description are KEGG's general ones. This genome's genes are matched to them by orthology.
Class: Cellular Processes > Cellular community - eukaryotes

Pluripotent stem cells (PSCs) are basic cells with an indefinite self-renewal capacity and the potential to generate all the cell types of the three germinal layers. The types of PSCs known to date include embryonic stem (ES) and induced pluripotent stem (iPS) cells. ES cells are derived from the inner cell mass (ICM) of blastocyst-stage embryos. iPS cells are generated by reprogramming somatic cells back to pluripotent state with defined reprogramming factors, Oct4, Sox2, Klf4 and c-Myc (also known as Yamanaka factors). PSCs including ES cells and iPS cells are categorized into two groups by their morphology, gene expression profile and external signal dependence. Conventional mouse-type ES/iPS cells are called 'naive state' cells. They are mainly maintained under the control of LIF and BMP signaling. On the other hand, human-type ES/iPS cells, which are in need of Activin and FGF signaling, are termed 'primed state'. However, these signaling pathways converge towards the activation of a core transcriptional network that is similar in both groups and involves OCt4, Nanog and Sox2. The three transcription factors and their downstream target genes coordinately promote self-renewal and pluripotency.

Interactions and regulation (reference wiring, genes placed by orthology)
Key: -> activation, -| inhibition, => induced expression, =| repressed expression, --- binding, -+- dissociation, ..> indirect effect, -/- lost interaction, ... state change.
LIF -> LIFR/IL6ST
LIFR/IL6ST -> JAK1/JAK2/JAK3; GRB2; PIK3CB group (PIK3CB, PIK3CG, PIK3CA, PIK3CD, PIK3R1, PIK3R2, PIK3R5, 100856339 [PIK3R1_2_3])
PIK3CB group -> AKT3/AKT2/AKT1 (indirect effect)
GRB2 -> MAP2K1/MAP2K2 (indirect effect)
MAP2K1/MAP2K2 -> MAPK3/MAPK1 (phosphorylation)
MAPK3/MAPK1 -| TBX3
TBX3 => NANOG
NANOG => 481709 [POU5F]
481709 [POU5F] => SOX2
SOX2 => NANOG
JAK1/JAK2/JAK3 -> STAT3
STAT3 => KLF4; MYC
KLF4 => SOX2
INHBA group (INHBA, INHBB, INHBC, INHBE, 119870005 [INHBB]) -> ACVR1B group (ACVR1B, ACVR1C, ACVR2A, ACVR2B)
ACVR1B group -> SMAD2/SMAD3
NODAL -> ACVR1B group
BMP4 -> BMPR1A group (BMPR1A, BMPR1B, ACVR1, BMPR2)
BMPR1A group -> SMAD1/SMAD5/SMAD9
BMPR1A group -| MAPK3/MAPK1; MAPK14 group (MAPK14, MAPK11, MAPK12, MAPK13) (indirect effect)
SMAD1/SMAD5/SMAD9 => DUSP9; ID1 group (ID1, ID2, ID3, ID4, 102151783 [ID2])
SMAD1/SMAD5/SMAD9 --- SMAD4
DUSP9 -| MAPK3/MAPK1
WNT1 group (WNT1, WNT2B, WNT2, WNT3A, WNT3, WNT4, WNT5A, WNT5B, WNT6, WNT7B, WNT7A, WNT8A, WNT8B, WNT9A, WNT9B, WNT10B, WNT10A, WNT11, WNT16) -> FZD2 group (FZD2, FZD3, FZD4, FZD8, FZD6, FZD1, FZD7, FZD10, FZD9, 119863906 [FZD5_8])
FZD2 group -> DVL1/DVL3/DVL2
DVL1/DVL3/DVL2 -| GSK3B
GSK3B -| CTNNB1 (phosphorylation)
CTNNB1 -| TCF3
TCF3 =| ESRRB
the complex of APC/APC2 + AXIN1/AXIN2 + CTNNB1 -> TCF7
SMAD2/SMAD3 --- SMAD4
FGF2 -> FGFR1 group (FGFR1, FGFR2, FGFR3, FGFR4)
FGFR1 group -> HRAS/KRAS/NRAS; PIK3CB group
HRAS/KRAS/NRAS -> RAF1
RAF1 -> MAP2K1/MAP2K2 (phosphorylation)
IGF1 -> IGF1R
IGF1R -> PIK3CB group
WNT1 group -> FZD2 group
GSK3B -| MYC (phosphorylation)

Genes
WNT2B (483220): protein Wnt-2b [K00182]
WNT2 (612141): protein Wnt-2 [K00182]
WNT3A (482208): protein Wnt-3a [K00312]
WNT3 (609107): proto-oncogene Wnt-3 [K00312]
WNT4 (612367): protein Wnt-4 isoform X1 [K00408]
WNT5A (484721): protein Wnt-5a precursor [K00444]
WNT5B (486756): protein Wnt-5b [K00444]
WNT6 (488527): protein Wnt-6 [K00445]
WNT7B (481206): protein Wnt-7b isoform X4 [K00572]
WNT7A (607180): protein Wnt-7a [K00572]
WNT8A (100855884): protein Wnt-8a isoform X2 [K00714]
WNT8B (486841): protein Wnt-8b [K00714]
PIK3CB (477085): phosphatidylinositol 4,5-bisphosphate 3-kinase catalytic subunit beta isoform [K00922; EC 2.7.1.153]
PIK3CG (483266): phosphatidylinositol 4,5-bisphosphate 3-kinase catalytic subunit gamma isoform isoform X2 [K00922; EC 2.7.1.153]
PIK3CA (488084): phosphatidylinositol 4,5-bisphosphate 3-kinase catalytic subunit alpha isoform [K00922; EC 2.7.1.153]
PIK3CD (489644): phosphatidylinositol 4,5-bisphosphate 3-kinase catalytic subunit delta isoform isoform X3 [K00922; EC 2.7.1.153]
WNT9A (482209): protein Wnt-9a isoform X1 [K01064]
WNT9B (490919): protein Wnt-9b [K01064]
WNT10B (486561): protein Wnt-10b [K01357]
WNT10A (488528): protein Wnt-10a [K01357]
WNT11 (485183): protein Wnt-11 [K01384]
WNT16 (612328): protein Wnt-16 isoform X3 [K01558]
APC (479139): adenomatous polyposis coli protein isoform X1 [K02085]
APC2 (485084): adenomatous polyposis coli protein 2 isoform X3 [K02085]
CTNNB1 (477032): catenin beta-1 [K02105]
AXIN1 (490099): axin-1 isoform X1 [K02157]
FZD2 (490937): frizzled-2 [K02235]
FZD3 (486093): frizzled-3 isoform X1 [K02329]
DVL1 (100855811): segment polarity protein dishevelled homolog DVL-1 isoform X2 [K02353]
DVL3 (478650): segment polarity protein dishevelled homolog DVL-3 isoform X1 [K02353]
DVL2 (489464): segment polarity protein dishevelled homolog DVL-2 isoform X4 [K02353]
FZD4 (485149): frizzled-4 [K02354]
119863906: LOW QUALITY PROTEIN: frizzled-5 [K02375]
FZD8 (487073): frizzled-8 [K02375]
FZD6 (403610): frizzled-6 precursor [K02376]
FZD1 (482294): frizzled-1 [K02432]
FZD7 (488478): frizzled-7 [K02432]
TCF7 (481506): LOW QUALITY PROTEIN: transcription factor 7 [K02620]
100856339: phosphatidylinositol 3-kinase regulatory subunit gamma isoform X1 [K02649]
PIK3R1 (487235): phosphatidylinositol 3-kinase regulatory subunit alpha isoform X1 [K02649]
PIK3R2 (609956): phosphatidylinositol 3-kinase regulatory subunit beta [K02649]
PIK3R5 (612805): phosphoinositide 3-kinase regulatory subunit 5 isoform X1 [K02649]
HRAS (403735): GTPase HRas isoform 1 [K02833]
FZD10 (486232): frizzled-10 [K02842]
FZD9 (489809): frizzled-9 [K02842]
GSK3B (478575): glycogen synthase kinase-3 beta isoform X13 [K03083; EC 2.7.11.26]
WNT1 (486560): proto-oncogene Wnt-1 [K03209]
FGFR1 (100856477): fibroblast growth factor receptor 1 isoform X1 [K04362; EC 2.7.10.1]
GRB2 (483312): growth factor receptor-bound protein 2 [K04364]
RAF1 (484648): RAF proto-oncogene serine/threonine-protein kinase isoform X1 [K04366; EC 2.7.11.1]
MAP2K1 (478347): dual specificity mitogen-activated protein kinase kinase 1 [K04368; EC 2.7.12.2]
MAP2K2 (611939): dual specificity mitogen-activated protein kinase kinase 2 [K04369; EC 2.7.12.2]
MAPK3 (100855877): mitogen-activated protein kinase 3 [K04371; EC 2.7.11.24]
MAPK1 (477575): mitogen-activated protein kinase 1 [K04371; EC 2.7.11.24]
MAPK3 (479790): mitogen-activated protein kinase 3 [K04371; EC 2.7.11.24]
MYC (403924): myc proto-oncogene protein [K04377]
AXIN2 (490903): axin-2 isoform X1 [K04385]
MAPK14 (403856): mitogen-activated protein kinase 14 [K04441; EC 2.7.11.24]
MAPK11 (607019): mitogen-activated protein kinase 11 isoform X2 [K04441; EC 2.7.11.24]
MAPK12 (607023): mitogen-activated protein kinase 12 isoform X1 [K04441; EC 2.7.11.24]
MAPK13 (612821): mitogen-activated protein kinase 13 [K04441; EC 2.7.11.24]
JAK2 (484185): tyrosine-protein kinase JAK2 isoform X13 [K04447; EC 2.7.10.2]
AKT3 (442964): RAC-gamma serine/threonine-protein kinase isoform X8 [K04456; EC 2.7.11.1]
AKT2 (449021): RAC-beta serine/threonine-protein kinase [K04456; EC 2.7.11.1]
AKT1 (490878): RAC-alpha serine/threonine-protein kinase [K04456; EC 2.7.11.1]
SMAD2 (480144): mothers against decapentaplegic homolog 2 isoform X1 [K04500]
SMAD4 (476196): mothers against decapentaplegic homolog 4 isoform X2 [K04501]
BMP4 (490695): bone morphogenetic protein 4 precursor [K04662]
NODAL (489028): nodal homolog isoform X1 [K04666]
INHBA (483245): inhibin beta A chain [K04667]
LEFTY2 (490387): left-right determination factor 1 [K04668]
LEFTY1 (611909): left-right determination factor 1 isoform X2 [K04668]
ACVR2A (476140): activin receptor type-2A isoform X2 [K04670; EC 2.7.11.30]
BMPR2 (478875): bone morphogenetic protein receptor type-2 [K04671; EC 2.7.11.30]
BMPR1A (489077): bone morphogenetic protein receptor type-1A [K04673; EC 2.7.11.30]
ACVR1 (478757): activin receptor type-1 [K04675; EC 2.7.11.30]
SMAD1 (475456): mothers against decapentaplegic homolog 1 [K04676]
ID1 (609779): DNA-binding protein inhibitor ID-1 [K04680]
STAT3 (490967): signal transducer and activator of transcription 3 isoform X1 [K04692]
LIFR (449478): leukemia inhibitory factor receptor precursor [K05058]
IL6ST (403545): interleukin-6 receptor subunit beta precursor [K05060]
IGF1R (442951): insulin-like growth factor 1 receptor isoform X1 [K05087; EC 2.7.10.1]
FGFR2 (415125): fibroblast growth factor receptor 2 precursor [K05093; EC 2.7.10.1]
FGFR3 (488808): fibroblast growth factor receptor 3 isoform X1 [K05094; EC 2.7.10.1]
FGFR4 (489095): fibroblast growth factor receptor 4 isoform X1 [K05095; EC 2.7.10.1]
LIF (403449): leukemia inhibitory factor precursor [K05419]
IGF1 (610255): insulin-like growth factor I precursor [K05459]
KRAS (403871): GTPase KRas isoform X1 [K07827]
NRAS (403872): GTPase NRas [K07828]
ONECUT1 (487558): hepatocyte nuclear factor 6 [K08026]
PAX6 (483441): paired box gene 6 [K08031]
ESRRB (490798): steroid hormone receptor ERR2 isoform X3 [K08553]
TCF3 (485079): transcription factor E2-alpha isoform X1 [K09063]
HAND1 (489164): heart- and neural crest derivatives-expressed protein 1 isoform X1 [K09071]
NEUROG1 (481516): neurogenin-1 [K09081]
100682666: RE1-silencing transcription factor-like [K09222]
REST (482163): RE1-silencing transcription factor [K09222]
HOXA1 (482367): homeobox protein Hox-A1 isoform X1 [K09301]
HOXB1 (491052): homeobox protein Hox-B1 [K09301]
HOXD1 (609999): homeobox protein Hox-D1 [K09301]
OTX1 (610347): homeobox protein OTX1 [K09326]
HESX1 (484718): homeobox expressed in ES cells 1 [K09354]
481709: POU domain, class 5, transcription factor 1 [K09367]
ISL1 (612954): insulin gene enhancer protein ISL-1 [K09370]
ZFHX3 (489729): zinc finger homeobox protein 3 [K09378]
NANOG (100856473): homeobox protein NANOG [K10164]
TBX3 (477494): T-box transcription factor TBX3 isoform X1 [K10177]
RIF1 (609234): telomere-associated protein RIF1 isoform X4 [K11138]
JAK1 (442952): tyrosine-protein kinase JAK1 [K11217; EC 2.7.10.2]
JAK3 (610004): tyrosine-protein kinase JAK3 isoform X1 [K11218; EC 2.7.10.2]
KAT6A (100683464): histone acetyltransferase KAT6A isoform X3 [K11305; EC 2.3.1.48]
SETDB1 (483186): histone-lysine N-methyltransferase SETDB1 isoform X3 [K11421; EC 2.1.1.366]
BMI1 (487097): polycomb complex protein BMI-1 [K11459]
PCGF2 (491035): polycomb group RING finger protein 2 isoform X3 [K11460]
PCGF6 (609633): polycomb group RING finger protein 6 isoform X2 [K11470]
JARID2 (478729): protein Jumonji isoform X1 [K11478]
PCGF1 (475785): polycomb group RING finger protein 1 isoform X1 [K11487]
PCGF3 (612315): polycomb group RING finger protein 3 isoform X1 [K11488]
PCGF5 (486794): polycomb group RING finger protein 5 isoform X1 [K11489]
ACVR1B (486537): activin receptor type-1B isoform X3 [K13567; EC 2.7.11.30]
ACVR1C (488361): activin receptor type-1C isoform X1 [K13568; EC 2.7.11.30]
BMPR1B (478484): bone morphogenetic protein receptor type-1B [K13578; EC 2.7.11.30]
ACVR2B (485590): activin receptor type-2B isoform X1 [K13596; EC 2.7.11.30]
SMARCAD1 (100856284): SWI/SNF-related matrix-associated actin-dependent regulator of chromatin subfamily A containing DEAD/H box 1 isoform X1 [K14439; EC 5.6.2.-]
MEIS1 (474619): homeobox protein Meis1 isoform X3 [K15613]
SMAD5 (481520): mothers against decapentaplegic homolog 5 [K16790]
SMAD9 (486006): mothers against decapentaplegic homolog 9 isoform X1 [K16791]
SOX2 (488092): transcription factor SOX-2 [K16796]
ID2 (100686903): DNA-binding protein inhibitor ID-2 [K17693]
102151783: LOW QUALITY PROTEIN: DNA-binding protein inhibitor ID-2 [K17693]
ID3 (403547): DNA-binding protein inhibitor ID-3 [K17694]
ID4 (106558270): DNA-binding protein inhibitor ID-4 [K17695]
KLF4 (481657): Krueppel-like factor 4 [K17846]
MYF5 (482582): myogenic factor 5 [K18484]
ZIC3 (492171): zinc finger protein ZIC 3 isoform X2 [K18487]
DLX5 (482313): homeobox protein DLX-5 [K18489]
102154408: rhox homeobox family member 2 isoform X2 [K18491]
LHX5 (486283): LIM/homeobox protein Lhx5 [K18493]
FGF2 (403857): fibroblast growth factor 2 isoform X5 [K18497]
DUSP9 (492240): dual specificity protein phosphatase 9 [K18498; EC 3.1.3.16, 3.1.3.48]
SKIL (488159): ski-like protein isoform X1 [K18499]
119870005: LOW QUALITY PROTEIN: inhibin beta B chain-like [K22687]
INHBB (483880): inhibin beta B chain [K22687]
INHBC (607422): inhibin beta C chain [K22688]
INHBE (100856447): inhibin beta E chain isoform X1 [K22689]
SMAD3 (610902): mothers against decapentaplegic homolog 3 [K23605]
